Glutamine biosynthesis in Dyella thiooxydans ATSB10

Genome GCF_001641285.1 (Gammaproteobacteria); 6 of 6 orthologous groups present.

- GdhA, Glutamate dehydrogenase (COG0334; EC 1.4.1.2;EC 1.4.1.4): ATSB10_RS07370 (WP_017462215.1, 367 aa)
  L-glutamate + NAD(+) + H2O = 2-oxoglutarate + NH4(+) + NADH + H(+); L-glutamate + NADP(+) + H2O = 2-oxoglutarate + NH4(+) + NADPH + H(+)
- GlnA, Glutamine synthetase (COG0174; EC 6.3.1.2): ATSB10_RS14590 (WP_063673482.1, 469 aa)
  L-glutamate + NH4(+) + ATP = L-glutamine + ADP + phosphate + H(+)
- GltB1, Glutamate synthase domain 1 (COG0067; EC 1.4.1.13): ATSB10_RS16195 (WP_157469323.1, 1481 aa)
  2 L-glutamate + NADP(+) = L-glutamine + 2-oxoglutarate + NADPH + H(+)
- GltB2, Glutamate synthase domain 2 (COG0069; EC 1.4.1.13): ATSB10_RS06480 (WP_063671415.1, 524 aa), ATSB10_RS08790 (WP_063672200.1, 497 aa), ATSB10_RS16195 (WP_157469323.1, 1481 aa)
  2 L-glutamate + NADP(+) = L-glutamine + 2-oxoglutarate + NADPH + H(+)
- GltB3, Glutamate synthase domain 3 (COG0070; EC 1.4.1.13): ATSB10_RS16195 (WP_157469323.1, 1481 aa)
  2 L-glutamate + NADP(+) = L-glutamine + 2-oxoglutarate + NADPH + H(+)
- GltD, NADPH-dependent glutamate synthase small chain (COG0493; EC 1.4.1.13): ATSB10_RS05495 (WP_063671113.1, 672 aa), ATSB10_RS16200 (WP_063673765.1, 473 aa)
  2 L-glutamate + NADP(+) = L-glutamine + 2-oxoglutarate + NADPH + H(+)
